# Ribosome biogenesis in eukaryotes - Methylococcus sp. EFPC2
KEGG pathway meef03008
Organism: Methylococcus sp. EFPC2 (Prokaryotes > Bacteria > other Gammaproteobacteria > Methylococcus)
The steps and any description are KEGG's general ones. This genome's genes are matched to them by orthology.
Only part of this genome's gene assignments is listed here.
Class: Genetic Information Processing > Translation

Ribosomes are the cellular factories responsible for making proteins. In eukaryotes, ribosome biogenesis involves the production and correct assembly of four rRNAs and about 80 ribosomal proteins. It requires hundreds of factors not present in the mature particle. In the absence of these proteins, ribosome biogenesis is stalled and cell growth is terminated even under optimal growth conditions. The primary pre-rRNA transcript is assembled into the 90S pre-ribosome, which contains both 40S and 60S assembly factors. Within this complex, the pre-rRNA is cleaved. pre-60S ribosomes are subjected to several sequential processing steps in the nucleoplasm involving numerous assembly intermediates before it is exported to the cytoplasm and matured into the 60S ribosomal subunit. The pre-40S ribosome is matured to the small ribosomal subunit in the cytoplasm by cleavage.

Genes:
  rnc (JWZ97_05890): ribonuclease III [K03685; EC 3.1.26.3]
  orn (JWZ97_15855): oligoribonuclease [K13288; EC 3.1.-.-]
